MapMan bin: Cell wall organisation > cellulose > cellulose synthase complex (CSC) > microtubule-dependent CSC insertion > regulatory protein (CMU)
Species: Trochodendron aralioides
Database: MapMan bin assignment (PLAZA 5.0)
Identifier: 21.1.1.4.3
Parent bin: Cell wall organisation > cellulose > cellulose synthase complex (CSC) > microtubule-dependent CSC insertion

Genes assigned to this bin (4):
- TAR371G0346
- TAR629G2958
- TAR374G1669
- TAR375G1149
